Gluconeogenesis in Paenibacillus oralis

Class: Carbohydrate biosynthesis. Proteins placed by automatic annotation (unreviewed entries).

Member: glucose-6-phosphate isomerase (EC 5.3.1.9). Genes: pgi (EHV15_16415, A0A3P3U1X4)
  alpha-D-glucose 6-phosphate = beta-D-fructose 6-phosphate [RHEA:11816]
Member: triose-phosphate isomerase (EC 5.3.1.1). Genes: tpiA (EHV15_10000, A0A3P3TYP7)
  D-glyceraldehyde 3-phosphate = dihydroxyacetone phosphate [RHEA:18585]
Member: L-serine ammonia-lyase (EC 4.3.1.17). Genes: sdaAB (EHV15_15420, A0A3P3UGT7)
  L-serine = pyruvate + NH4(+) [RHEA:19169]
